One subsystem of EMBL GEMs Lutimaribacter saemankumensis DSM 28010, a genome-scale metabolic model of Lutimaribacter saemankumensis DSM 28010: 59 reactions and 43 genes.
The model file names no subsystems; reactions are grouped by the subsystem or pathway that their identifiers have in BiGG, VMH, KEGG or MetaCyc, so a group may be only a fragment of its pathway.

1. Acyl-CoA dehydrogenase (butanoyl-CoA), EC 1.3.99.3
   Butanoyl-CoA + FAD <-> Crotonoyl-CoA + FADH2  (cytosol)
   Genes: WP_090025600.1 or WP_090028049.1 or WP_090028964.1 or WP_090029154.1 or WP_090029419.1

2. 3-hydroxyacyl-CoA dehydratase (3-hydroxybutanoyl-CoA), EC 4.2.1.55
   (S)-3-Hydroxybutanoyl-CoA <-> Crotonoyl-CoA + H2O  (cytosol)
   Genes: WP_090025722.1 or WP_090026470.1 or WP_090026865.1 or WP_090027439.1 or WP_090028380.1 or WP_090028393.1 or WP_090028753.1 or WP_090029308.1 or WP_090029750.1

3. Acyl-CoA dehydrogenase (hexanoyl-CoA), EC 1.3.99.3
   FAD + Hexanoyl-CoA (n-C6:0CoA) <-> FADH2 + Trans-Hex-2-enoyl-CoA  (cytosol)
   Genes: WP_090025600.1 or WP_090028049.1 or WP_090028964.1 or WP_090029154.1 or WP_090029419.1

4. 3-hydroxyacyl-CoA dehydratase (3-hydroxyhexanoyl-CoA), EC 4.2.1.74
   (S)-3-Hydroxyhexanoyl-CoA <-> H2O + Trans-Hex-2-enoyl-CoA  (cytosol)
   Genes: WP_090025722.1 or WP_090026470.1 or WP_090026865.1 or WP_090027439.1 or WP_090028380.1 or WP_090028393.1 or WP_090028753.1 or WP_090029308.1 or WP_090029750.1 or WP_090030200.1

5. Acyl-CoA dehydrogenase (octanoyl-CoA), EC 1.3.99.3
   FAD + Octanoyl-CoA (n-C8:0CoA) <-> FADH2 + Trans-Oct-2-enoyl-CoA  (cytosol)
   Genes: WP_090028049.1 or WP_090028964.1 or WP_090029154.1 or WP_090029419.1

6. 3-hydroxyacyl-CoA dehydratase (3-hydroxyoctanoyl-CoA), EC 4.2.1.74
   (S)-3-Hydroxyoctanoyl-CoA <-> H2O + Trans-Oct-2-enoyl-CoA  (cytosol)
   Genes: WP_090025722.1 or WP_090026470.1 or WP_090026865.1 or WP_090027439.1 or WP_090028380.1 or WP_090028393.1 or WP_090028753.1 or WP_090029308.1 or WP_090029750.1 or WP_090030200.1

7. Acyl-CoA dehydrogenase (dodecanoyl-CoA), EC 1.3.99.3
   Dodecanoyl-CoA (n-C12:0CoA) + FAD -> Trans-Dodec-2-enoyl-CoA + FADH2  (cytosol)
   Genes: WP_090028049.1 or WP_090028964.1 or WP_090029154.1 or WP_090029419.1

8. 3-hydroxyacyl-CoA dehydratase (3-hydroxydodecanoyl-CoA), EC 4.2.1.74
   (S)-3-Hydroxydodecanoyl-CoA <-> Trans-Dodec-2-enoyl-CoA + H2O  (cytosol)
   Genes: WP_090025722.1 or WP_090026470.1 or WP_090026865.1 or WP_090027439.1 or WP_090028380.1 or WP_090028393.1 or WP_090028753.1 or WP_090029308.1 or WP_090029750.1

9. Acyl-CoA dehydrogenase (tetradecanoyl-CoA), EC 1.3.99.3
   FAD + Tetradecanoyl-CoA (n-C14:0CoA) <-> FADH2 + Trans-Tetradec-2-enoyl-CoA  (cytosol)
   Genes: WP_090028049.1 or WP_090028964.1 or WP_090029154.1 or WP_090029419.1

10. 3-cis-2-trans-enoyl-CoA isomerase, EC 5.3.3.8
   Tetradecenoyl-CoA (n-C14:1CoA) <-> Trans-Tetradec-2-enoyl-CoA  (cytosol)
   Genes: WP_090025722.1 or WP_090026865.1 or WP_090027439.1 or WP_090028380.1 or WP_090028393.1 or WP_090029308.1 or WP_090029750.1

11. 3-hydroxyacyl-CoA dehydratase (3-hydroxytetradecanoyl-CoA), EC 4.2.1.74
   (S)-3-Hydroxytetradecanoyl-CoA <-> H2O + Trans-Tetradec-2-enoyl-CoA  (cytosol)
   Genes: WP_090025722.1 or WP_090026470.1 or WP_090026865.1 or WP_090027439.1 or WP_090028380.1 or WP_090028393.1 or WP_090028753.1 or WP_090029308.1 or WP_090029750.1 or WP_090030200.1

12. Acyl-CoA dehydrogenase (octadecanoyl-CoA)
   FAD + Stearoyl-CoA (n-C18:0CoA) <-> FADH2 + Trans-Octadec-2-enoyl-CoA  (cytosol)
   Genes: WP_090028049.1 or WP_090028964.1 or WP_090029154.1 or WP_090029419.1

13. 3-cis-2-trans-enoyl-CoA isomerase, EC 5.3.3.8
   Octadecenoyl-CoA (n-C18:1CoA) <-> Trans-Octadec-2-enoyl-CoA  (cytosol)
   Genes: WP_090025722.1 or WP_090026865.1 or WP_090027439.1 or WP_090028380.1 or WP_090028393.1 or WP_090029308.1 or WP_090029750.1

14. 3-hydroxyacyl-CoA dehydratase (3-hydroxyoctadecanoyl-CoA), EC 4.2.1.134
   (S)-3-Hydroxyoctadecanoyl-CoA <-> H2O + Trans-Octadec-2-enoyl-CoA  (cytosol)
   Genes: WP_090025722.1 or WP_090026470.1 or WP_090026865.1 or WP_090027439.1 or WP_090028380.1 or WP_090028393.1 or WP_090029308.1 or WP_090029750.1

15. 3-cis-2-trans-enoyl-CoA isomerase, EC 5.3.3.8
   Hexadecenoyl-CoA (n-C16:1CoA) <-> Trans-Hexadec-2-enoyl-CoA  (cytosol)
   Genes: WP_090025722.1 or WP_090026865.1 or WP_090027439.1 or WP_090028380.1 or WP_090028393.1 or WP_090029308.1 or WP_090029750.1

16. Acyl-CoA dehydrogenase (hexadecanoyl-CoA), EC 1.3.99.3
   FAD + Palmitoyl-CoA (n-C16:0CoA) <-> FADH2 + Trans-Hexadec-2-enoyl-CoA  (cytosol)
   Genes: WP_090028049.1 or WP_090028964.1 or WP_090029154.1 or WP_090029419.1

17. 3-hydroxyacyl-CoA dehydratase (3-hydroxyhexadecanoyl-CoA), EC 4.2.1.74
   (S)-3-Hydroxyhexadecanoyl-CoA <-> H2O + Trans-Hexadec-2-enoyl-CoA  (cytosol)
   Genes: WP_090025722.1 or WP_090026470.1 or WP_090026865.1 or WP_090027439.1 or WP_090028380.1 or WP_090028393.1 or WP_090028753.1 or WP_090029308.1 or WP_090029750.1 or WP_090030200.1

18. Acetyl-CoA C-acetyltransferase, EC 2.3.1.9
   2 Acetyl-CoA <-> Acetoacetyl-CoA + CoA  (cytosol)
   Genes: WP_090025760.1 or WP_090028328.1 or WP_090028463.1 or WP_090028961.1 or WP_090030184.1 or WP_090030198.1

19. 3-hydroxyacyl-CoA dehydrogenase (acetoacetyl-CoA), EC 1.1.1.35
   Acetoacetyl-CoA + H+ + NADH <-> (S)-3-Hydroxybutanoyl-CoA + NAD+  (cytosol)
   Genes: WP_090026470.1 or WP_090026944.1 or WP_090029135.1

20. 3-hydroxyacyl-CoA dehydrogenase (acetoacetyl-CoA), EC 1.1.1.35
   (S)-3-Hydroxybutanoyl-CoA + NAD+ -> Acetoacetyl-CoA + H+ + NADH  (cytosol)
   Genes: WP_090026470.1 or WP_090029308.1 or WP_090029999.1

21. 3-ketoacyl-CoA thiolase, EC 2.3.1.9
   Acetoacetyl-CoA + CoA -> 2 Acetyl-CoA  (cytosol)
   Genes: WP_090029269.1 or WP_090030184.1

22. Acetyl-CoA C-acyltransferase (butanoyl-CoA) (r), EC 2.3.1.9
   Acetyl-CoA + Butanoyl-CoA <-> 3-Oxohexanoyl-CoA + CoA  (cytosol)
   Genes: WP_090025760.1 or WP_090030184.1

23. 3-hydroxyacyl-CoA dehydrogenase (3-oxohexanoyl-CoA), EC 1.1.1.35
   3-Oxohexanoyl-CoA + H+ + NADH <-> (S)-3-Hydroxyhexanoyl-CoA + NAD+  (cytosol)
   Genes: WP_090026470.1 or WP_090026944.1 or WP_090029135.1

24. 3-hydroxyacyl-CoA dehydrogenase (3-oxohexanoyl-CoA), EC 1.1.1.35
   (S)-3-Hydroxyhexanoyl-CoA + NAD+ -> 3-Oxohexanoyl-CoA + H+ + NADH  (cytosol)
   Genes: WP_090026470.1 or WP_090029308.1 or WP_090029999.1

25. Acetyl-CoA C-acyltransferase (hexanoyl-CoA) (r), EC 2.3.1.9
   Acetyl-CoA + Hexanoyl-CoA (n-C6:0CoA) <-> 3-Oxooctanoyl-CoA + CoA  (cytosol)
   Genes: WP_090025760.1 or WP_090030184.1

26. 3-hydroxyacyl-CoA dehydrogenase (3-oxooctanoyl-CoA), EC 1.1.1.35
   3-Oxooctanoyl-CoA + H+ + NADH <-> (S)-3-Hydroxyoctanoyl-CoA + NAD+  (cytosol)
   Genes: WP_090026470.1 or WP_090026944.1 or WP_090029135.1

27. 3-hydroxyacyl-CoA dehydrogenase (3-oxooctanoyl-CoA), EC 1.1.1.35
   (S)-3-Hydroxyoctanoyl-CoA + NAD+ -> 3-Oxooctanoyl-CoA + H+ + NADH  (cytosol)
   Genes: WP_090026470.1 or WP_090029308.1 or WP_090029999.1

28. Acetyl-CoA C-acyltransferase (octanoyl-CoA) (r), EC 2.3.1.9
   Acetyl-CoA + Octanoyl-CoA (n-C8:0CoA) <-> 3-Oxodecanoyl-CoA + CoA  (cytosol)
   Genes: WP_090025760.1 or WP_090030184.1

29. 3-hydroxyacyl-CoA dehydrogenase (3-oxodecanoyl-CoA), EC 1.1.1.35
   3-Oxodecanoyl-CoA + H+ + NADH <-> (S)-3-Hydroxydecanoyl-CoA + NAD+  (cytosol)
   Genes: WP_090026470.1 or WP_090026944.1 or WP_090029135.1

30. 3-hydroxyacyl-CoA dehydratase (3-hydroxydecanoyl-CoA), EC 4.2.1.74
   (S)-3-Hydroxydecanoyl-CoA <-> Trans-Dec-2-enoyl-CoA + H2O  (cytosol)
   Genes: WP_090025722.1 or WP_090026470.1 or WP_090026865.1 or WP_090027439.1 or WP_090028380.1 or WP_090028393.1 or WP_090028753.1 or WP_090029308.1 or WP_090029750.1 or WP_090030200.1

31. Acyl-CoA dehydrogenase (decanoyl-CoA), EC 1.3.99.3
   Decanoyl-CoA (n-C10:0CoA) + FAD <-> Trans-Dec-2-enoyl-CoA + FADH2  (cytosol)
   Genes: WP_090028049.1 or WP_090028964.1 or WP_090029154.1 or WP_090029419.1

32. 3-hydroxyacyl-CoA dehydrogenase (3-oxodecanoyl-CoA), EC 1.1.1.35
   (S)-3-Hydroxydecanoyl-CoA + NAD+ -> 3-Oxodecanoyl-CoA + H+ + NADH  (cytosol)
   Genes: WP_090026470.1 or WP_090029308.1 or WP_090029999.1

33. Acetyl-CoA C-acyltransferase (dodecanoyl-CoA) (r), EC 2.3.1.9
   Acetyl-CoA + Dodecanoyl-CoA (n-C12:0CoA) <-> 3-Oxotetradecanoyl-CoA + CoA  (cytosol)
   Genes: WP_090025760.1 or WP_090030184.1

34. 3-hydroxyacyl-CoA dehydrogenase (3-oxotetradecanoyl-CoA), EC 1.1.1.35
   3-Oxotetradecanoyl-CoA + H+ + NADH <-> (S)-3-Hydroxytetradecanoyl-CoA + NAD+  (cytosol)
   Genes: WP_090026470.1 or WP_090026944.1 or WP_090029135.1

35. 3-hydroxyacyl-CoA dehydrogenase (3-oxotetradecanoyl-CoA), EC 1.1.1.35
   (S)-3-Hydroxytetradecanoyl-CoA + NAD+ -> 3-Oxotetradecanoyl-CoA + H+ + NADH  (cytosol)
   Genes: WP_090026470.1 or WP_090029308.1 or WP_090029999.1

36. Acetyl-CoA C-acyltransferase (tetradecanoyl-CoA) (r), EC 2.3.1.9
   Acetyl-CoA + Tetradecanoyl-CoA (n-C14:0CoA) <-> 3-Oxohexadecanoyl-CoA + CoA  (cytosol)
   Genes: WP_090025760.1 or WP_090030184.1

37. 3-hydroxyacyl-CoA dehydrogenase (3-oxohexadecanoyl-CoA), EC 1.1.1.35
   3-Oxohexadecanoyl-CoA + H+ + NADH <-> (S)-3-Hydroxyhexadecanoyl-CoA + NAD+  (cytosol)
   Genes: WP_090026470.1 or WP_090026944.1 or WP_090029135.1

38. 3-hydroxyacyl-CoA dehydrogenase (3-oxohexadecanoyl-CoA), EC 1.1.1.35
   (S)-3-Hydroxyhexadecanoyl-CoA + NAD+ -> 3-Oxohexadecanoyl-CoA + H+ + NADH  (cytosol)
   Genes: WP_090026470.1 or WP_090029308.1 or WP_090029999.1

39. Acetyl-CoA acyltransferase (hexadecanoyl-CoA), (r)
   3-Oxooctadecanoyl-CoA + CoA <-> Acetyl-CoA + Palmitoyl-CoA (n-C16:0CoA)  (cytosol)
   Genes: WP_090025760.1 or WP_090030184.1

40. Acetyl-CoA carboxylase, EC 6.4.1.2
   Acetyl-CoA + ATP + Bicarbonate -> ADP + H+ + Malonyl-CoA + Phosphate  (cytosol)
   Genes: WP_090026512.1 and WP_090026514.1 and WP_090028911.1 and WP_090028926.1

41. Malonyl-CoA-ACP transacylase, EC 2.3.1.86
   Acyl carrier protein + Malonyl-CoA <-> CoA + Malonyl-[acyl-carrier protein]  (cytosol)
   Genes: WP_090026270.1

42. Fatty acid biosynthesis (n-C12:0)
   Acetoacetyl-ACP + 14 H+ + 4 Malonyl-[acyl-carrier protein] + 10 NADPH -> 4 Acyl carrier protein + 4 CO2 + Dodecanoyl-ACP (n-C12:0ACP) + 5 H2O + 10 NADP+  (cytosol)
   Genes: (WP_090026079.1 and WP_090026260.1 and WP_090026268.1 and WP_090028112.1) or (WP_090026079.1 and WP_090026260.1 and WP_090026268.1 and WP_090029926.1) or (WP_090026079.1 and WP_090026268.1 and WP_090028112.1 and WP_090028334.1) or (WP_090026079.1 and WP_090026268.1 and WP_090028334.1 and WP_090029926.1)

43. Acetyl-CoA ACP transacylase, EC 2.3.1.86
   Acyl carrier protein + Acetyl-CoA <-> Acetyl-ACP + CoA  (cytosol)
   Genes: WP_090026260.1 or WP_090028334.1 or WP_090030010.1 or (WP_090026266.1 and WP_090030010.1)

44. Beta-ketoacyl-ACP synthase, EC 2.3.1.86
   Acetyl-ACP + H+ + Malonyl-[acyl-carrier protein] -> Acyl carrier protein + Acetoacetyl-ACP + CO2  (cytosol)
   Genes: WP_090025518.1 or WP_090026260.1 or WP_090028334.1 or WP_090030010.1 or (WP_090025518.1 and WP_090030010.1)

45. Fatty acid biosynthesis (n-C14:0)
   Acetoacetyl-ACP + 17 H+ + 5 Malonyl-[acyl-carrier protein] + 12 NADPH -> 5 Acyl carrier protein + 5 CO2 + 6 H2O + Myristoyl-ACP (n-C14:0ACP) + 12 NADP+  (cytosol)
   Genes: (WP_090026079.1 and WP_090026260.1 and WP_090026268.1 and WP_090028112.1) or (WP_090026079.1 and WP_090026260.1 and WP_090026268.1 and WP_090029926.1) or (WP_090026079.1 and WP_090026268.1 and WP_090028112.1 and WP_090028334.1) or (WP_090026079.1 and WP_090026268.1 and WP_090028334.1 and WP_090029926.1)

46. Fatty acid biosynthesis (n-C14:1)
   Acetoacetyl-ACP + 16 H+ + 5 Malonyl-[acyl-carrier protein] + 11 NADPH -> 5 Acyl carrier protein + 5 CO2 + 6 H2O + 11 NADP+ + Cis-tetradec-7-enoyl-[acyl-carrier protein] (n-C14:1)  (cytosol)
   Genes: WP_090026079.1 and WP_090026268.1 and WP_090028112.1 and WP_090028334.1 and WP_090029926.1

47. Fatty acid biosynthesis (n-C16:0)
   Acetoacetyl-ACP + 20 H+ + 6 Malonyl-[acyl-carrier protein] + 14 NADPH -> 6 Acyl carrier protein + 6 CO2 + 7 H2O + 14 NADP+ + Palmitoyl-ACP (n-C16:0ACP)  (cytosol)
   Genes: (WP_090026079.1 and WP_090026260.1 and WP_090026268.1 and WP_090028112.1) or (WP_090026079.1 and WP_090026260.1 and WP_090026268.1 and WP_090029926.1) or (WP_090026079.1 and WP_090026268.1 and WP_090028112.1 and WP_090028334.1) or (WP_090026079.1 and WP_090026268.1 and WP_090028334.1 and WP_090029926.1)

48. Fatty acid biosynthesis (n-C16:1)
   Acetoacetyl-ACP + 19 H+ + 6 Malonyl-[acyl-carrier protein] + 13 NADPH -> 6 Acyl carrier protein + 6 CO2 + 7 H2O + Cis-hexadec-9-enoyl-[acyl-carrier protein] (n-C16:1) + 13 NADP+  (cytosol)
   Genes: WP_090026079.1 and WP_090026268.1 and WP_090028112.1 and WP_090028334.1 and WP_090029926.1

49. Fatty acid biosynthesis (n-C18:1)
   Acetoacetyl-ACP + 22 H+ + 7 Malonyl-[acyl-carrier protein] + 15 NADPH -> 7 Acyl carrier protein + 7 CO2 + 8 H2O + 15 NADP+ + Cis-octadec-11-enoyl-[acyl-carrier protein] (n-C18:1)  (cytosol)
   Genes: WP_090026079.1 and WP_090026260.1 and WP_090026268.1 and WP_090028112.1 and WP_090028334.1 and WP_090029926.1

50. 3-hydroxy-myristoyl-ACP synthesis
   Dodecanoyl-ACP (n-C12:0ACP) + 2 H+ + Malonyl-[acyl-carrier protein] + NADPH -> (R)-3-Hydroxytetradecanoyl-[acyl-carrier protein] + Acyl carrier protein + CO2 + NADP+  (cytosol)
   Genes: (WP_090026260.1 and WP_090026268.1) or (WP_090026268.1 and WP_090028334.1) or (WP_090025156.1 and WP_090025518.1 and WP_090030010.1) or (WP_090025164.1 and WP_090025518.1 and WP_090030010.1) or (WP_090025518.1 and WP_090028042.1 and WP_090030010.1)

51. Beta-ketoacyl-ACP synthase (2), EC 2.3.1.180
   Acetyl-CoA + H+ + Malonyl-[acyl-carrier protein] -> Acetoacetyl-ACP + CO2 + CoA  (cytosol)
   Genes: WP_090026260.1 or WP_090030010.1 or (WP_090025518.1 and WP_090030010.1)

52. Malonyl-ACP decarboxylase, EC 4.1.1.87
   H+ + Malonyl-[acyl-carrier protein] -> Acetyl-ACP + CO2  (cytosol)
   Genes: WP_090025518.1 or WP_090026260.1 or WP_090028334.1 or WP_090030010.1

53. Acetyl-CoA C-acyltransferase (decanoyl-CoA) (r), EC 2.3.1.9
   3-Oxododecanoyl-CoA + CoA -> Acetyl-CoA + Decanoyl-CoA (n-C10:0CoA)  (cytosol)
   Genes: WP_090025760.1 or WP_090030184.1

54. CDP-Diacylglycerol pyrophostatase (Ecoli)
   H2O + 0.02 CDPdiacylglycerol (E coli) -> CMP + 2 H+ + 0.02 Phosphatidate (E.coli)  (cytosol)

55. CDP-Diacylglycerol synthetase (Ecoli)
   CTP + H+ + 0.02 Phosphatidate (E.coli) <-> Diphosphate + 0.02 CDPdiacylglycerol (E coli)  (cytosol)
   Genes: WP_090029935.1

56. 3-hydroxyacyl-CoA dehydrogenase (3-oxododecanoyl-CoA), EC 1.1.1.35
   3-Oxododecanoyl-CoA + H+ + NADH <-> (S)-3-Hydroxydodecanoyl-CoA + NAD+  (cytosol)
   Genes: WP_090026470.1 or WP_090026944.1 or WP_090029135.1

57. 3-hydroxyacyl-CoA dehydrogenase (3-oxododecanoyl-CoA), EC 1.1.1.35
   (S)-3-Hydroxydodecanoyl-CoA + NAD+ -> 3-Oxododecanoyl-CoA + H+ + NADH  (cytosol)
   Genes: WP_090026470.1 or WP_090029308.1 or WP_090029999.1

58. 3-hydroxyacyl-CoA dehydrogenase (3-oxooctadecanoyl-CoA), peroxisomal, EC 1.1.1.35
   3-Oxooctadecanoyl-CoA + H+ + NADH <-> (S)-3-Hydroxyoctadecanoyl-CoA + NAD+  (cytosol)
   Genes: WP_090026470.1 or WP_090026944.1 or WP_090029135.1

59. 3-hydroxyacyl-CoA dehydrogenase (3-oxooctadecanoyl-CoA), EC 1.1.1.35
   (S)-3-Hydroxyoctadecanoyl-CoA + NAD+ -> 3-Oxooctadecanoyl-CoA + H+ + NADH  (cytosol)
   Genes: WP_090026470.1 or WP_090029308.1

Genes: WP_090025760.1, WP_090028328.1, WP_090028463.1, WP_090028961.1, WP_090030184.1, WP_090030198.1, WP_090026512.1, WP_090026514.1, WP_090028911.1, WP_090028926.1, WP_090025600.1, WP_090028049.1, WP_090028964.1, WP_090029154.1, WP_090029419.1, WP_090026260.1, WP_090028334.1, WP_090030010.1, WP_090026266.1, WP_090026079.1, WP_090026268.1, WP_090028112.1, WP_090029926.1, WP_090025722.1, WP_090026865.1, WP_090027439.1, WP_090028380.1, WP_090028393.1, WP_090029308.1, WP_090029750.1, WP_090029935.1, WP_090026470.1, WP_090028753.1, WP_090030200.1, WP_090026944.1, WP_090029135.1, WP_090029999.1, WP_090025518.1, WP_090025156.1, WP_090025164.1, WP_090028042.1, WP_090029269.1, WP_090026270.1

Subsystem: Membrane Lipid Metabolism